Biotin biosynthesis in Granulicella tundricola MP5ACTX9

Class: Cofactor biosynthesis. Proteins placed by automatic annotation (unreviewed entries).

Member: 8-amino-7-oxononanoate synthase (EC 2.3.1.47). Genes: AciX9_3610 (E8X5I6)
  6-carboxyhexanoyl-[ACP] + L-alanine + H(+) = (8S)-8-amino-7-oxononanoate + holo-[ACP] + CO2 [RHEA:42288]
